# Quorum sensing - Pseudomonas mucidolens
KEGG pathway pmud02024
Organism: Pseudomonas mucidolens (Prokaryotes > Bacteria > other Gammaproteobacteria > Pseudomonas)
Genes are placed on KEGG's reference pathway by orthology. The organism may not use every step.
Class: Cellular Processes > Cellular community - prokaryotes

[Interactions and regulation (reference wiring, genes placed by orthology)]
- Key: -> activation, -| inhibition, => induced expression, =| repressed expression, --- binding, -+- dissociation, ..> indirect effect, -/- lost interaction, ... state change.
- rhlI is linked to rhlR via N-Butyryl-L-homoserine lactone
- rhlR =| trpE; trpG_2
- rhlR => rhlI; rhlR; NCTC8068_02756 [rhlA]/NCTC8068_04984 [rhlA]; NCTC8068_02757 [rhlB]
- rhlR => aroF-1/aroH/aroF
- qseC_2 -> basR_1; kdpE (phosphorylation)
- vfr/ntcA_1/NCTC8068_00207 [crp] => np20

[Genes]
- hfq (NCTC8068_00520): RNA-binding protein [K03666]
- trpE (NCTC8068_04834): anthranilate synthase component 1 [K01657; EC 4.1.3.27]
- trpG_2 (NCTC8068_04832): anthranilate synthase component II [K01658; EC 4.1.3.27]
- rhlI (NCTC8068_02759): acyl-homoserine-lactone synthase [K13061; EC 2.3.1.184]
- rhlR (NCTC8068_02758): regulatory protein RhlR [K18099]
- NCTC8068_02756: rhamnosyltransferase 1, subunit A [K18100; EC 2.4.1.-]
- NCTC8068_04984: rhamnosyltransferase 1, subunit A [K18100; EC 2.4.1.-]
- NCTC8068_02757: rhamnosyltransferase 1, subunit B [K18101; EC 2.4.1.-]
- aroF-1 (NCTC8068_01818): phospho-2-dehydro-3-deoxyheptonate aldolase [K01626; EC 2.5.1.54]
- aroH (NCTC8068_01835): 3-deoxy-7-phosphoheptulonate synthase [K01626; EC 2.5.1.54]
- aroF (NCTC8068_02013): phospho-2-dehydro-3-deoxyheptonate aldolase [K01626; EC 2.5.1.54]
- qseC_2 (NCTC8068_01888): putative two-component system sensor histidine kinase [K07645; EC 2.7.13.3]
- basR_1 (NCTC8068_01887): two-component system response regulator [K07666]
- kdpE (NCTC8068_01794): two component transcriptional regulator [K07667]
- luxR (NCTC8068_03511): putative LuxR family regulatory protein [K07782]
- NCTC8068_02107: ABC transporter substrate-binding protein [K02055]
- potD_1 (NCTC8068_02108): ABC transporter substrate-binding protein [K02055]
- potD_2 (NCTC8068_02167): polyamine ABC transporter periplasmic protein [K02055]
- potD_3 (NCTC8068_02364): ABC transporter substrate-binding protein [K02055]
- NCTC8068_03642: ABC transporter substrate-binding protein [K02055]
- NCTC8068_04270: ABC transporter binding protein [K02055]
- potD_4 (NCTC8068_04840): ABC transporter substrate-binding protein [K02055]
- ydcV_1 (NCTC8068_02111): binding-protein-dependent transport system inner membrane protein [K02053]
- ycjP_1 (NCTC8068_02165): polyamine ABC transporter permease [K02053]
- cysW_3 (NCTC8068_03645): ABC transporter permease [K02053]
- ydcV_2 (NCTC8068_04838): ABC transporter permease [K02053]
- potB (NCTC8068_02110): polyamine ABC transporter permease [K02054]
- potH_1 (NCTC8068_02166): binding-protein dependent transport system inner membrane protein [K02054]
- ugpA_3 (NCTC8068_03644): ABC transporter permease [K02054]
- potH_2 (NCTC8068_04839): ABC transporter permease [K02054]
- potA_1 (NCTC8068_02109): ABC transporter ATP-binding protein [K02052]
- potA_2 (NCTC8068_02164): spermidine/putrescine ABC transporter ATP-binding subunit [K02052]
- potA_3 (NCTC8068_03646): putative ABC transporter ATP-binding protein [K02052]
- potA_4 (NCTC8068_04841): ABC transporter ATP-binding protein [K02052]
- braC_1 (NCTC8068_01254): branched-chain amino acid ABC transporter, periplasmic branched-chain amino acid-binding protein BraC [K01999]
- braC_2 (NCTC8068_02073): extracellular ligand-binding receptor [K01999]
- braC_3 (NCTC8068_03326): putative ABC transporter substrate-binding protein [K01999]
- NCTC8068_03345: putative Leu/Ile/Val-binding protein [K01999]
- livJ (NCTC8068_00554): high-affinity branched amino acid ABC transporter periplasmic protein [K01999]
- livH_3 (NCTC8068_01253): high-affinity branched amino acid ABC transporter permease [K01997]
- livH_4 (NCTC8068_02074): inner-membrane translocator [K01997]
- livH_5 (NCTC8068_03327): putative ABC transporter permease protein [K01997]
- livH_6 (NCTC8068_03346): inner-membrane translocator [K01997]
- livH_1 (NCTC8068_00555): high-affinity branched amino acid ABC transporter permease [K01997]
- braE (NCTC8068_01252): branched-chain amino acid ABC transporter, permease protein BraE [K01998]
- lptB_3 (NCTC8068_02075): ABC transporter [K01995]
- NCTC8068_03328: putative ABC transporter permease protein [K01998]
- cysA_2 (NCTC8068_03347): ABC transporter [K01995]
- braE1 (NCTC8068_00556): high-affinity branched-chain amino acid transport system permease protein BraE [K01998]
- lptB_1 (NCTC8068_01251): high-affinity branched amino acid ABC transporter ATP-binding protein [K01995]
- lptB_4 (NCTC8068_03329): putative ABC transporter ATP-binding protein [K01995]
- livG (NCTC8068_00557): high affinity branched-chain amino acid ABC transporter, ATP-binding protein LivG [K01995]
- livF_3 (NCTC8068_01250): branched-chain amino acid ABC transporter ATP-binding protein [K01996]
- livF_4 (NCTC8068_02076): amino acid ABC transporter ATPase [K01996]
- livF_5 (NCTC8068_03330): putative ABC transporter ATP-binding protein [K01996]
- livF_6 (NCTC8068_03348): ABC transporter ATP-binding protein [K01996]
- livF_1 (NCTC8068_00558): high-affinity branched amino acid ABC transporter ATP-binding protein [K01996]
- fadD_1 (NCTC8068_02794): long-chain-fatty-acid--CoA ligase [K01897; EC 6.2.1.3]
- NCTC8068_03695: putative AMP-binding protein [K01897; EC 6.2.1.3]
- fadD1 (NCTC8068_04008): acyl-CoA synthetase [K01897; EC 6.2.1.3]
- fadD_3 (NCTC8068_04009): long-chain-fatty-acid--CoA ligase [K01897; EC 6.2.1.3]
- vfr (NCTC8068_04828): Crp family transcriptional regulator [K10914]
- NCTC8068_00207: cyclic nucleotide-binding domain-containing protein [K10914]
- ntcA_1 (NCTC8068_00229): putative regulatory protein [K10914]
- np20 (NCTC8068_00073): transcriptional regulator np20 [K09823]
- toxA (NCTC8068_03529): protein ToxA [K20331; EC 2.1.1.349]
- ribA (NCTC8068_04720): GTP cyclohydrolase II [K01497; EC 3.5.4.25]
- ribD (NCTC8068_04727): riboflavin biosynthesis protein RibD [K11752; EC 3.5.4.26, 1.1.1.193]
- NCTC8068_01303: membrane protein [K09936]
- NCTC8068_01961: membrane protein [K09936]
- NCTC8068_01962: membrane protein [K09936]
- ttgC_2 (NCTC8068_01277): RND efflux system outer membrane lipoprotein NodT [K18139]
- hbpA_1 (NCTC8068_02346): putative ABC transporter substrate-binding protein [K02035]
- hbpA_2 (NCTC8068_02348): putative ABC transporter substrate-binding protein [K02035]
- gsiB (NCTC8068_03505): oligopeptide/dipeptide ABC transporter, periplasmic oligopeptide/dipeptide-binding protein [K02035]
- dppB_1 (NCTC8068_02347): putative ABC transporter membrena protein [K02033]
- gsiC (NCTC8068_03509): peptide ABC transporter permease [K02033]
- ddpC_1 (NCTC8068_02349): peptide ABC transporter [K02034]
- ddpC_2 (NCTC8068_03508): oligopeptide/dipeptide ABC transporter permease [K02034]
- gsiA_2 (NCTC8068_02350): putative ABC transporter ATP-binding protein [K02031]
- gsiA_6 (NCTC8068_03507): oligopeptide/dipeptide ABC transporter ATP-binding protein [K02031]
- gsiA_3 (NCTC8068_02351): putative ABC transporter ATP-binding protein [K02032]
- gsiA_5 (NCTC8068_03506): oligopeptide/dipeptide ABC transporter ATP-binding protein [K02032]
- yidC_oxaA (NCTC8068_05439): inner-membrane protein insertion factor YidC/OxaA [K03217]
- secE (NCTC8068_04803): preprotein translocase subunit SecE [K03073]
- secY (NCTC8068_04768): preprotein translocase subunit SecY [K03076]
- yajC (NCTC8068_01045): Sec protein secretion system subunit YajC [K03210]
- secA_2 (NCTC8068_04104): preprotein translocase subunit SecA [K03070; EC 7.4.2.8]
- ftsY (NCTC8068_05078): cell division protein [K03110]
- secB (NCTC8068_00346): preprotein translocase subunit SecB [K03071]
- ffh (NCTC8068_01116): signal recognition particle protein [K03106; EC 3.6.5.4]
